Organism: Novosphingobium silvae. Proteins placed by automatic annotation (unreviewed entries).

Member: 7-carboxy-7-deazaguanine synthase (EC 4.3.99.3). Genes: queE (GR702_06085, A0A7X4K7I0)
  6-carboxy-5,6,7,8-tetrahydropterin + H(+) = 7-carboxy-7-carbaguanine + NH4(+) [RHEA:27974]
Member: 7-cyano-7-deazaguanine synthase (EC 6.3.4.20). Genes: queC (GR702_00285, A0A7X4GCN7)
  7-carboxy-7-carbaguanine + NH4(+) + 2 ATP = 7-cyano-7-carbaguanine + 2 AMP + 2 diphosphate + 2 H(+) [RHEA:27982]

Pathway: 7-cyano-7-deazaguanine biosynthesis (purine metabolism) in Novosphingobium silvae.
